A KEGG organism pathway
Organism: Salinicola sp. JS01 (Prokaryotes > Bacteria > other Gammaproteobacteria > Salinicola)
Genes are placed on KEGG's reference pathway by orthology. The organism may not use every step.

## Genes
QO259_04100: dihydrofolate reductase [K00287; EC 1.5.1.3]
mmuM (QO259_05035): homocysteine S-methyltransferase [K00547; EC 2.1.1.10]
metH (QO259_08565): methionine synthase [K00548; EC 2.1.1.13]
QO259_04095: thymidylate synthase [K00560; EC 2.1.1.45]
glyA (QO259_03750): serine hydroxymethyltransferase [K00600; EC 2.1.2.1]
QO259_19155: 5-formyltetrahydrofolate cyclo-ligase [K01934; EC 6.3.3.2]

The pathway described above: Folate transport and metabolism - Salinicola sp. JS01
KEGG pathway sajs04981
Class: Organismal Systems > Digestive system
